Organism: Homo sapiens

Predicted complexes listed under this subunit:
[this subunit], FAAP20 [hu.MAP3]
[this subunit], AQP3, TMEM101 [hu.MAP3]
[this subunit], TMEM108, SFXN5 [hu.MAP3]
[this subunit], FAAP20, TMEM108 [hu.MAP3]
[this subunit], TMEM108 [hu.MAP2, hu.MAP3]
TPP1, ZMYM6, [this subunit], IL12RB1, TKTL1, SLC25A35, ACAD10, TMEM108, LPAR4, CRTAC1, SERPINA10 [hu.MAP2]

Subunit: POU2F2